EMBL GEMs Gracilimonas tropica DSM 19535: Cofactor and Prosthetic Group Biosynthesis
Organism: Gracilimonas tropica DSM 19535
105 reactions and 94 genes.
The model file names no subsystems; reactions are grouped by the subsystem or pathway that their identifiers have in BiGG, VMH, KEGG or MetaCyc, so a group may be only a fragment of its pathway.

reaction | equation | compartment | EC | gene rule | PMID
4-aminobenzoate synthase | 4-amino-4-deoxychorismate → 4-Aminobenzoate + H+ + Pyruvate | cytosol | 4.1.3.38 | WP_020402135.1 or WP_020402866.1 | -
Dihydropteroate synthase | 4-Aminobenzoate + 6-hydroxymethyl-dihydropterin pyrophosphate → Dihydropteroate + Diphosphate | cytosol | 2.5.1.15 | WP_020404842.1 | -
Dihydrofolate synthase | ATP + Dihydropteroate + L-Glutamate → ADP + 7,8-Dihydrofolate + H+ + Phosphate | cytosol | 6.3.2.17 | WP_020402136.1 or WP_020404842.1 | -
Dihydrofolate reductase | 7,8-Dihydrofolate + H+ + NADPH ⇌ NADP+ + 5,6,7,8-Tetrahydrofolate | cytosol | 1.5.1.3 | WP_020401822.1 or WP_020403102.1 | -
1-deoxy-D-xylulose 5-phosphate synthase | Glyceraldehyde 3-phosphate + H+ + Pyruvate → CO2 + 1-deoxy-D-xylulose 5-phosphate | cytosol | 2.2.1.7 | WP_020403602.1 | -
1-deoxy-D-xylulose reductoisomerase | 1-deoxy-D-xylulose 5-phosphate + H+ + NADPH → 2-C-methyl-D-erythritol 4-phosphate + NADP+ | cytosol | 1.1.1.267 | WP_020402883.1 | -
2-C-methyl-D-erythritol 4-phosphate cytidylyltransferase | 2-C-methyl-D-erythritol 4-phosphate + CTP + H+ → 4-(cytidine 5'-diphospho)-2-C-methyl-D-erythritol + Diphosphate | cytosol | 2.7.7.60 | WP_020404624.1 | -
4-(cytidine 5'-diphospho)-2-C-methyl-D-erythritol kinase | 4-(cytidine 5'-diphospho)-2-C-methyl-D-erythritol + ATP → 2-phospho-4-(cytidine 5'-diphospho)-2-C-methyl-D-erythritol + ADP + H+ | cytosol | 2.7.1.148 | WP_020403557.1 | -
2-C-methyl-D-erythritol 2,4-cyclodiphosphate synthase | 2-phospho-4-(cytidine 5'-diphospho)-2-C-methyl-D-erythritol → 2-C-methyl-D-erythritol 2,4-cyclodiphosphate + CMP | cytosol | 4.6.1.12 | WP_026166703.1 | -
2C-methyl-D-erythritol 2,4 cyclodiphosphate dehydratase | 2-C-methyl-D-erythritol 2,4-cyclodiphosphate + NADH → 1-hydroxy-2-methyl-2-(E)-butenyl 4-diphosphate + H2O + NAD+ | cytosol | - | WP_020402121.1 | -
1-hydroxy-2-methyl-2-(E)-butenyl 4-diphosphate reductase (dmpp) | H+ + 1-hydroxy-2-methyl-2-(E)-butenyl 4-diphosphate + NADH → Dimethylallyl diphosphate + H2O + NAD+ | cytosol | 1.17.1.2 | WP_020403267.1 | -
Dimethylallyltranstransferase | Dimethylallyl diphosphate + Isopentenyl diphosphate → Geranyl diphosphate + Diphosphate | cytosol | 2.5.1.1 | WP_020402907.1 or WP_051069728.1 | -
Geranyltranstransferase | Geranyl diphosphate + Isopentenyl diphosphate → Farnesyl diphosphate + Diphosphate | cytosol | 2.5.1.10 | WP_020402907.1 or WP_020403056.1 or WP_051069728.1 | -
Octaprenyl pyrophosphate synthase | Farnesyl diphosphate + 5 Isopentenyl diphosphate → All-trans-Octaprenyl diphosphate + 5 Diphosphate | cytosol | 2.5.1.90 | WP_051069728.1 | -
1,4-dihydroxy-2-naphthoate octaprenyltransferase | 1,4-Dihydroxy-2-naphthoate + All-trans-Octaprenyl diphosphate → 2-Demethylmenaquinone 8 + CO2 + H+ + Diphosphate | cytosol | - | WP_020401963.1 | -
S-adenosylmethione:2-demethylmenaquinone methyltransferase | 2-Demethylmenaquinone 8 + S-Adenosyl-L-methionine → S-Adenosyl-L-homocysteine + H+ + Menaquinone 8 | cytosol | - | WP_020402363.1 | -
1,4-dihydroxy-2-naphthoate octaprenyltransferase | 1,4-Dihydroxy-2-naphthoate + H+ + All-trans-Octaprenyl diphosphate → 2-Demethylmenaquinol 8 + CO2 + Diphosphate | cytosol | 2.5.1.74 | WP_020401963.1 | -
S-adenosylmethione:2-demthylmenaquinole methyltransferase (menaquinone 8) | 2-Demethylmenaquinol 8 + S-Adenosyl-L-methionine → S-Adenosyl-L-homocysteine + H+ + Menaquinol 8 | cytosol | 2.1.1.163 | WP_020402363.1 or WP_020403377.1 or WP_020403949.1 | -
Undecaprenyl diphosphate synthase | Farnesyl diphosphate + 8 Isopentenyl diphosphate → 8 Diphosphate + Undecaprenyl diphosphate | cytosol | 2.5.1, 2.5.1.31, 2.5.1. | WP_020401732.1 | -
Isopentenyl-diphosphate D-isomerase | Isopentenyl diphosphate ⇌ Dimethylallyl diphosphate | cytosol | 5.3.3.2 | WP_020402906.1 | -
1-hydroxy-2-methyl-2-(E)-butenyl 4-diphosphate reductase (ipdp) | H+ + 1-hydroxy-2-methyl-2-(E)-butenyl 4-diphosphate + NADH → H2O + Isopentenyl diphosphate + NAD+ | cytosol | 1.17.1.2 | WP_020403267.1 | -
Pyridoxine 5'-phosphate synthase | 1-deoxy-D-xylulose 5-phosphate + NAD+ + O-Phospho-4-hydroxy-L-threonine → CO2 + H+ + 2 H2O + NADH + Pyridoxine 5'-phosphate + Phosphate | cytosol | - | WP_020403011.1 or (WP_020402666.1 and WP_020403011.1) | -
Pyridoxine 5'-phosphate oxidase | O2 + Pyridoxine 5'-phosphate → Hydrogen peroxide + Pyridoxal 5'-phosphate | cytosol | 1.4.3.5 | WP_020403173.1 | -
D-alanine transaminase | D-Alanine + Pyridoxal 5'-phosphate → Pyridoxamine 5'-phosphate + Pyruvate | cytosol | - | WP_020402158.1 | -
Hypothetical enyme | H2O + Pyridoxamine 5'-phosphate → Phosphate + Pyridoxamine | cytosol | 3.1.3.74 | WP_020402102.1 | -
Pyridoxamine 5'-phosphate oxidase | H2O + O2 + Pyridoxamine 5'-phosphate → Hydrogen peroxide + Ammonium + Pyridoxal 5'-phosphate | cytosol | 1.4.3.5 | WP_020403173.1 | -
Alanine transaminase | L-Alanine + Pyridoxal 5'-phosphate → Pyridoxamine 5'-phosphate + Pyruvate | cytosol | - | WP_020402158.1 | -
Pyridoxal 5-phosphate phosphatase | H2O + Pyridoxal 5'-phosphate → Phosphate + Pyridoxal | cytosol | 3.1.3.74 | WP_020402102.1 | -
Pyridoxal kinase | ATP + Pyridoxal → ADP + H+ + Pyridoxal 5'-phosphate | cytosol | 2.7.1.35 | - | -
Pyridoxine 5-phosphate phosphatase | H2O + Pyridoxine 5'-phosphate → Phosphate + Pyridoxine | cytosol | 3.1.3.74 | WP_020402102.1 | -
Aspartate 1-decarboxylase | L-Aspartate + H+ → Beta-Alanine + CO2 | cytosol | 4.1.1.15 | WP_020402573.1 or WP_020404422.1 or WP_051069761.1 | -
Pantothenate synthase | Beta-Alanine + ATP + (R)-Pantoate → AMP + H+ + (R)-Pantothenate + Diphosphate | cytosol | 6.3.2.1 | WP_020404576.1 | -
Pantothenate kinase | ATP + (R)-Pantothenate → D-4'-Phosphopantothenate + ADP + H+ | cytosol | 2.7.1.33 | WP_020402715.1 or WP_020402716.1 | -
Phosphopantothenate-cysteine ligase | D-4'-Phosphopantothenate + CTP + L-Cysteine → N-((R)-4-Phosphopantothenoyl)-L-cysteine + CMP + H+ + Diphosphate | cytosol | 6.3.2.5 | WP_020403369.1 | -
Phosphopantothenoylcysteine decarboxylase | N-((R)-4-Phosphopantothenoyl)-L-cysteine + H+ → CO2 + Pantetheine 4'-phosphate | cytosol | 4.1.1.36 | WP_020403369.1 | -
Pantetheine-phosphate adenylyltransferase | ATP + H+ + Pantetheine 4'-phosphate → Dephospho-CoA + Diphosphate | cytosol | 2.7.7.3 | WP_020404273.1 | -
Dephospho-CoA kinase | ATP + Dephospho-CoA → ADP + CoA + H+ | cytosol | 2.7.1.24 | WP_020403094.1 | -
L-aspartate oxidase | L-Aspartate + O2 → H+ + Hydrogen peroxide + Iminoaspartate | cytosol | 1.4.3.16 | - | -
Quinolinate synthase | Dihydroxyacetone phosphate + Iminoaspartate → 2 H2O + Phosphate + Quinolinate | cytosol | 2.5.1.72 | WP_020402575.1 or WP_020403567.1 | -
Nicotinate-nucleotide diphosphorylase (carboxylating) | 2 H+ + 5-Phospho-alpha-D-ribose 1-diphosphate + Quinolinate → CO2 + Nicotinate D-ribonucleotide + Diphosphate | cytosol | 2.4.2.19 | WP_020404216.1 | -
Biotin synthase | Dethiobiotin + 2 Sulfur ⇌ Biotin + Hydrogen sulfide | cytosol | 2.8.1.6 | - | -
3,4-Dihydroxy-2-butanone-4-phosphate synthase | D-Ribulose 5-phosphate → 3,4-dihydroxy-2-butanone 4-phosphate + Formate + H+ | cytosol | 4.1.99.12 | WP_020403685.1 | -
Riboflavin synthase | 4-(1-D-Ribitylamino)-5-aminouracil + 3,4-dihydroxy-2-butanone 4-phosphate → 6,7-Dimethyl-8-(1-D-ribityl)lumazine + 2 H2O + Phosphate | cytosol | 2.5.1.78 | WP_020401731.1 or WP_020403711.1 | -
Riboflavin synthase | 2 6,7-Dimethyl-8-(1-D-ribityl)lumazine → 4-(1-D-Ribitylamino)-5-aminouracil + Riboflavin | cytosol | 2.5.1.9 | - | -
Riboflavin kinase | ATP + Riboflavin → ADP + FMN + H+ | cytosol | 2.7.1.26 | WP_020403086.1 | -
FMN adenylyltransferase | ATP + FMN + H+ → FAD + Diphosphate | cytosol | 2.7.7.2 | WP_020403086.1 | -
Erythrose 4-phosphate dehydrogenase | D-Erythrose 4-phosphate + H2O + NAD+ ⇌ 4-Phospho-D-erythronate + 2 H+ + NADH | cytosol | 1.2.1.72 | - | -
Erythronate 4-phosphate (4per) dehydrogenase | 4-Phospho-D-erythronate + NAD+ ⇌ H+ + NADH + 2-Oxo-3-hydroxy-4-phosphobutanoate | cytosol | 1.1.1.290 | WP_020402479.1 | -
O-Phospho-4-hydroxy-L-threonine:2-oxoglutarate aminotransferase | L-Glutamate + 2-Oxo-3-hydroxy-4-phosphobutanoate ⇌ 2-Oxoglutarate + O-Phospho-4-hydroxy-L-threonine | cytosol | 2.6.1.52 | WP_020404439.1 | -
4-Hydroxy-L-threonine synthase | H2O + O-Phospho-4-hydroxy-L-threonine → 4-Hydroxy-L-threonine + Phosphate | cytosol | 4.2.3.1 | WP_020403016.1 | -
4-Hydroxy-L-threonine kinase | 4-Hydroxy-L-threonine + ATP → ADP + H+ + O-Phospho-4-hydroxy-L-threonine | cytosol | 2.7.1 | WP_020403015.1 | -
GDP diphosphokinase | ATP + GDP → AMP + H+ + Guanosine 3',5'-bis(diphosphate) | cytosol | 2.7.6.5 | WP_020402649.1 | -
Guanosine-3',5'-bis(diphosphate) 3'-diphosphatase | H2O + Guanosine 3',5'-bis(diphosphate) → GDP + Diphosphate | cytosol | 3.1.7.2 | WP_020401772.1 | -
Glutathione oxidoreductase | Oxidized glutathione + H+ + NADPH ⇌ 2 Reduced glutathione + NADP+ | cytosol | 1.8.1.7 | - | -
Glutathione hydralase (periplasmic) | Reduced glutathione + H2O → Cys-Gly + L-Glutamate | periplasm | 3.4.19, 3.4.19.13 | WP_020402421.1 | -
GTP cyclohydrolase I | GTP + H2O → 2-Amino-4-hydroxy-6-(erythro-1,2,3-trihydroxypropyl)dihydropteridine triphosphate + Formate + H+ | cytosol | 3.5.4.16 | WP_020401819.1 or WP_020402449.1 | -
Dihydroneopterin triphosphate pyrophosphatase | 2-Amino-4-hydroxy-6-(erythro-1,2,3-trihydroxypropyl)dihydropteridine triphosphate + H2O → Dihydroneopterin monophosphate + H+ + Diphosphate | cytosol | 3.6.1.67 | WP_020401673.1 or WP_020401919.1 or WP_020402630.1 or WP_020403925.1 or WP_020403952.1 or WP_020404238.1 | -
Dihydroneopterin monophosphate dephosphorylase | Dihydroneopterin monophosphate + H2O → Dihydroneopterin + Phosphate | cytosol | 3.6.1.- | WP_020402630.1 or WP_020403925.1 or WP_020403952.1 or WP_020404238.1 | -
Dihydroneopterin aldolase reversible | Dihydroneopterin ⇌ 6-hydroxymethyl dihydropterin + Glycolaldehyde | cytosol | 4.1.2.25 | WP_020404306.1 or WP_020404427.1 | -
6-hydroxymethyl-dihydropterin pyrophosphokinase | 6-hydroxymethyl dihydropterin + ATP → 6-hydroxymethyl-dihydropterin pyrophosphate + AMP + H+ | cytosol | 2.7.6.3 | WP_020404307.1 | -
GTP cyclohydrolase II (25drapp) | GTP + 3 H2O → 2,5-Diamino-6-(ribosylamino)-4-(3H)-pyrimidinone 5'-phosphate + Formate + 2 H+ + Diphosphate | cytosol | 3.5.4.25 | WP_020403685.1 | -
Diaminohydroxyphosphoribosylaminopryrimidine deaminase (25drapp) | 2,5-Diamino-6-(ribosylamino)-4-(3H)-pyrimidinone 5'-phosphate + H+ + H2O → 5-Amino-6-(5'-phosphoribosylamino)uracil + Ammonium | cytosol | 3.5.4.26 | WP_020403712.1 | -
5-amino-6-(5-phosphoribosylamino)uracil reductase | 5-Amino-6-(5'-phosphoribosylamino)uracil + H+ + NADPH → 5-Amino-6-(5'-phosphoribitylamino)uracil + NADP+ | cytosol | 1.1.1.193 | WP_020403712.1 | -
Pyrimidine phosphatase | 5-Amino-6-(5'-phosphoribitylamino)uracil + H2O → 4-(1-D-Ribitylamino)-5-aminouracil + Phosphate | cytosol | 3.1.3.- | - | -
GTP diphosphokinase | ATP + GTP → AMP + Guanosine 3'-diphosphate 5'-triphosphate + H+ | cytosol | 2.7.6.5 | WP_020402649.1 | -
Guanosine 3'-diphosphate 5'-triphosphate 3'-diphosphatase | Guanosine 3'-diphosphate 5'-triphosphate + H2O → GTP + Diphosphate | cytosol | 3.1.7.2 | WP_020401772.1 | -
Isochorismate synthase | Chorismate ⇌ Isochorismate | cytosol | 5.4.4.2 | WP_020401972.1 | -
Isochorismatase | H2O + Isochorismate → 2,3-Dihydro-2,3-dihydroxybenzoate + Pyruvate | cytosol | 3.3.2.1 | - | -
2,3-dihydro-2,3-dihydroxybenzoate dehydrogenase | 2,3-Dihydro-2,3-dihydroxybenzoate + NAD+ ⇌ 2,3-Dihydroxybenzoate + H+ + NADH | cytosol | 1.3.1.28 | WP_020402622.1 | -
2,3-dihydroxybenzoate adenylate synthase | 2,3-Dihydroxybenzoate + ATP + H+ → (2,3-Dihydroxybenzoyl)adenylate + Diphosphate | cytosol | 2.7.7.58 | - | -
Enterochelin synthase | 3 (2,3-Dihydroxybenzoyl)adenylate + 3 L-seryl-AMP → 6 AMP + Enterochelin + 9 H+ | cytosol | - | - | -
3-methyl-2-oxobutanoate hydroxymethyltransferase | 3-Methyl-2-oxobutanoate + H2O + 5,10-Methylenetetrahydrofolate → 2-Dehydropantoate + 5,6,7,8-Tetrahydrofolate | cytosol | 2.1.2.11 | WP_020403375.1 | -
2-dehydropantoate 2-reductase | 2-Dehydropantoate + H+ + NADPH → NADP+ + (R)-Pantoate | cytosol | 1.1.1.169 | - | -
NAD diphosphatase | H2O + NAD+ → AMP + 2 H+ + NMN | cytosol | 3.6.1.9 | WP_020403382.1 | -
Nicotinamide-nucleotide adenylyltransferase | ATP + H+ + NMN → NAD+ + Diphosphate | cytosol | 2.7.7.18 | WP_020402909.1 | -
NAD kinase | ATP + NAD+ → ADP + H+ + NADP+ | cytosol | 2.7.1.23 | WP_020404558.1 | -
NAD synthase (nh3) | ATP + Deamino-NAD+ + Ammonium → AMP + H+ + NAD+ + Diphosphate | cytosol | 6.3.1.5 | WP_020401723.1 or WP_020401727.1 | -
Nmn hydrolysis | H2O + NMN → Phosphate + N Ribosylnicotinamide C11H15N2O5 | extracellular space | 3.1.3.5 | WP_020401818.1 | -
Nicotinamidase | H2O + Nicotinamide → Nicotinate + Ammonium | cytosol | 3.5.1.19 | WP_020403160.1 | -
Nicotinic acid mononucleotide pyrophosphorylase | ATP + H2O + Nicotinate + 5-Phospho-alpha-D-ribose 1-diphosphate → ADP + Nicotinate D-ribonucleotide + Phosphate + Diphosphate | cytosol | 6.3.4.21 | WP_020403159.1 | -
(L-seryl)adenylate synthase | ATP + H+ + L-Serine ⇌ Diphosphate + L-seryl-AMP | cytosol | - | WP_020404141.1 | -
O-succinylbenzoate-CoA synthase | 2-Succinyl-6-hydroxy-2,4-cyclohexadiene-1-carboxylate → H2O + O-Succinylbenzoate | cytosol | 4.2.1.113 | WP_020401962.1 | -
O-succinylbenzoate-CoA ligase | ATP + CoA + O-Succinylbenzoate → AMP + Diphosphate + O-Succinylbenzoyl-CoA | cytosol | 6.2.1.26 | WP_020401961.1 | -
Naphthoate synthase | O-Succinylbenzoyl-CoA → CoA + 1,4-Dihydroxy-2-naphthoate | cytosol | 4.1.3.36 | WP_020401969.1 | -
Thiamine kinase | ATP + Thiamin → ADP + H+ + Thiamin monophosphate | cytosol | 2.7.1.89 | - | -
Thiamine-phosphate kinase | ATP + Thiamin monophosphate → ADP + Thiamine diphosphate | cytosol | 2.7.4.16 | WP_020402368.1 | -
5'-deoxyadenosine nuclosidase | 5'-Deoxyadenosine + H2O → 5'-deoxyribose + Adenine | cytosol | - | - | -
Biotin synthase | [2Fe-2S] iron-sulfur cluster + S-Adenosyl-L-methionine + Dethiobiotin → [2Fe-1S] desulfurated iron-sulfur cluster + Biotin + 5'-Deoxyadenosine + H+ + L-Methionine | cytosol | - | - | -
ISC [2Fe-2S] regeneration | [2Fe-1S] desulfurated iron-sulfur cluster + IscS with bound sulfur + IscU scaffold protein → 4 H+ + IscS sulfur acceptor protein + IscU with bound [2Fe-2S] cluster | cytosol | - | - | -
ISC Cysteine desulfuration | L-Cysteine + IscS sulfur acceptor protein → L-Alanine + IscS with bound sulfur | cytosol | - | WP_020403204.1 | -
ISC [2Fe-2S] Transfer | 4 H+ + IscU with bound [2Fe-2S] cluster → [2Fe-2S] iron-sulfur cluster + IscU scaffold protein | cytosol | - | - | -
Coproporphyrinogen oxidase (O2 required) | Coproporphyrinogen III + 2 H+ + O2 → 2 CO2 + 2 H2O + Protoporphyrinogen IX | cytosol | 1.3.3.3 | WP_020401615.1 or WP_020403894.1 | -
Protoporphyrinogen oxidase (aerobic) | 1.5 O2 + Protoporphyrinogen IX → 3 H2O + Protoporphyrin | cytosol | 1.3.3.4 | WP_020401790.1 or WP_020403286.1 or WP_020404304.1 | -
Ferrochelatase | Fe2+ + Protoporphyrin → 2 H+ + Protoheme | cytosol | 4.99.1.1 | WP_020402775.1 | -
Protoporphyrinogen oxidase (anaerobic) | 3 Fumarate + Protoporphyrinogen IX → Protoporphyrin + 3 Succinate | cytosol | 1.3.3.4 | WP_020403286.1 | -
Oxygen Independent coproporphyrinogen-III oxidase | 2 S-Adenosyl-L-methionine + Coproporphyrinogen III → 2 CO2 + 2 5'-Deoxyadenosine + 2 L-Methionine + Protoporphyrinogen IX | cytosol | 1.3.99.22 | WP_020401603.1 | -
Iron-sulfur cluster damage (peroxide, spontaneous) | 2 [4Fe-4S] iron-sulfur cluster + 2 H+ + Hydrogen peroxide → 2 [3Fe-4S] damaged iron-sulfur cluster + 2 Fe3+ + 2 H2O | cytosol | - | none (spontaneous) | -
Iron-sulfur cluster repair | [3Fe-4S] damaged iron-sulfur cluster + Fe2+ → [4Fe-4S] iron-sulfur cluster | cytosol | - | WP_020401605.1 | -
Glutamate-1-semialdehyde aminotransferase | L-Glutamate 1-semialdehyde ⇌ 5-Amino-4-oxopentanoate | cytosol | 5.4.3.8 | WP_020401617.1 | -
Porphobilinogen synthase | 2 5-Amino-4-oxopentanoate → H+ + 2 H2O + Porphobilinogen | cytosol | 4.2.1.24 | WP_020401616.1 | -
Hydroxymethylbilane synthase | H2O + 4 Porphobilinogen → Hydroxymethylbilane + 4 Ammonium | cytosol | 4.3.1.8 | WP_020401612.1 | -
Uroporphyrinogen-III synthase | Hydroxymethylbilane → H2O + Uroporphyrinogen III | cytosol | 4.2.1.75 | WP_020401613.1 | -
Uroporphyrinogen decarboxylase (uroporphyrinogen III) | 4 H+ + Uroporphyrinogen III → 4 CO2 + Coproporphyrinogen III | cytosol | 4.1.1.37 | WP_020401614.1 | -
Glutamyl-tRNA reductase | L-Glutamyl-tRNA(Glu) + H+ + NADPH → L-Glutamate 1-semialdehyde + NADP+ + TRNA (Glu) | cytosol | 1.2.1.70 | WP_020401611.1 | -
Glutamyl-tRNA synthetase | ATP + L-Glutamate + TRNA (Glu) → AMP + L-Glutamyl-tRNA(Glu) + Diphosphate | cytosol | 6.1.1.24 | WP_020404122.1 | -